# Nutrient uptake > metal homeostasis > iron > regulation

Organism: Petunia axillaris
Source: MapMan bin assignment (PLAZA 5.0)

Nutrient uptake > metal homeostasis > iron > regulation > iron-binding sensor (HRZ/BRUTUS) (3):
Peaxi162Scf00021g00527, Peaxi162Scf00683g00026, Peaxi162Scf00753g00119

Nutrient uptake > metal homeostasis > iron > regulation > signal transduction factor (PRI1) (2):
Peaxi162Scf00082g01311, Peaxi162Scf00007g01347

Nutrient uptake > metal homeostasis > iron > regulation > IRT1-ubiquitin ligase (IDF1) (1):
Peaxi162Scf00457g00054

Nutrient uptake > metal homeostasis > iron > regulation > iron homeostasis regulator (POPEYE) (4):
Peaxi162Scf00684g00019 Peaxi162Scf00274g00834 Peaxi162Scf00712g00029 Peaxi162Scf00362g01043

Nutrient uptake > metal homeostasis > iron > regulation > iron uptake regulator (FIT) (2):
Peaxi162Scf00490g00018, Peaxi162Scf00530g00031

Nutrient uptake > metal homeostasis > iron > regulation > bHLH-Ib-class iron/copper homeostasis regulator (3):
Peaxi162Scf00772g00048, Peaxi162Scf00772g00049, Peaxi162Scf00772g00076

Nutrient uptake > metal homeostasis > iron > regulation > bHLH-IVa-class iron homeostasis regulator (16):
Peaxi162Scf00065g01127, Peaxi162Scf00078g00546, Peaxi162Scf00096g00126, Peaxi162Scf00216g00001, Peaxi162Scf00216g00008, Peaxi162Scf00216g00012, Peaxi162Scf00216g00116, Peaxi162Scf00216g00121, Peaxi162Scf00299g00345, Peaxi162Scf00818g00526, Peaxi162Scf00818g00527, Peaxi162Scf00818g00528, Peaxi162Scf00818g00530, Peaxi162Scf00939g00006, Peaxi162Scf00939g00120, Peaxi162Scf00961g00117

Identifier: 25.4.2.1
Parent bin: Nutrient uptake > metal homeostasis > iron
Child terms with annotated genes: Nutrient uptake > metal homeostasis > iron > regulation > iron-binding sensor (HRZ/BRUTUS) (3); Nutrient uptake > metal homeostasis > iron > regulation > signal transduction factor (PRI1) (2); Nutrient uptake > metal homeostasis > iron > regulation > IRT1-ubiquitin ligase (IDF1) (1); Nutrient uptake > metal homeostasis > iron > regulation > iron homeostasis regulator (POPEYE) (4); Nutrient uptake > metal homeostasis > iron > regulation > iron uptake regulator (FIT) (2); Nutrient uptake > metal homeostasis > iron > regulation > bHLH-Ib-class iron/copper homeostasis regulator (3); Nutrient uptake > metal homeostasis > iron > regulation > bHLH-IVa-class iron homeostasis regulator (16)
